L-homocysteine biosynthesis in Hydrotalea sandarakina

Class: Amino-acid biosynthesis. Proteins placed by automatic annotation (unreviewed entries).

Sub-pathway: L-homocysteine from S-adenosyl-L-homocysteine
Step 1 of 1: adenosylhomocysteinase (EC 3.13.2.1). Genes: ahcY (LX80_00445, A0A2W7S521)
  S-adenosyl-L-homocysteine + H2O = L-homocysteine + adenosine [RHEA:21708]
